# Novobiocin biosynthesis - Stutzerimonas zhaodongensis
KEGG pathway pzd00401
Organism: Stutzerimonas zhaodongensis (Prokaryotes > Bacteria > other Gammaproteobacteria > Stutzerimonas)
Genes are placed on KEGG's reference pathway by orthology. The organism may not use every step.
Class: Metabolism > Biosynthesis of other secondary metabolites

Reactions
* L-Tyrosine <=> 3-(4-Hydroxyphenyl)pyruvate. L-Tyrosine + 2-Oxoglutarate <=> 3-(4-Hydroxyphenyl)pyruvate + L-Glutamate (R00734, EC 2.6.1.1, 2.6.1.57, 2.6.1.9). Catalysed by aspartate aminotransferase: KQ248_22315; histidinol-phosphate aminotransferase: hisC (KQ248_09720), hisC (KQ248_17000); aromatic-amino-acid transaminase: KQ248_18590.
* Prephenate => 3-(4-Hydroxyphenyl)pyruvate. Prephenate + NAD+ <=> 3-(4-Hydroxyphenyl)pyruvate + CO2 + NADH + H+ (R01728, EC 1.3.1.12). Catalysed by cyclohexadieny/prephenate dehydrogenase / 3-phosphoshikimate 1-carboxyvinyltransferase: KQ248_16995.
